Organism: Clostridium gasigenes. Proteins placed by automatic annotation (unreviewed entries).

Member: pyridoxal 5'-phosphate synthase (glutamine hydrolyzing) (EC 4.3.3.6). Genes: pdxS (SAMN04488529_1376, A0A1H0W853)
  aldehydo-D-ribose 5-phosphate + D-glyceraldehyde 3-phosphate + L-glutamine = pyridoxal 5'-phosphate + L-glutamate + phosphate + 3 H2O + H(+) [RHEA:31507]
Member: pyridoxal 5'-phosphate synthase (glutamine hydrolyzing) (EC 4.3.3.6); glutaminase (EC 3.5.1.2). Genes: pdxT (SAMN04488529_1377, A0A1H0W7E4)
  aldehydo-D-ribose 5-phosphate + D-glyceraldehyde 3-phosphate + L-glutamine = pyridoxal 5'-phosphate + L-glutamate + phosphate + 3 H2O + H(+) [RHEA:31507]
  L-glutamine + H2O = L-glutamate + NH4(+) [RHEA:15889]

Pathway: pyridoxal 5'-phosphate biosynthesis (cofactor biosynthesis) in Clostridium gasigenes.
